A KEGG organism pathway
Organism: Burkholderia pseudomultivorans (Prokaryotes > Bacteria > Betaproteobacteria > Burkholderia)
Projected from a reference pathway through KEGG orthologs, so not all of it need apply to this organism.

Genes
  WS57_30495: endonuclease III [K10773; EC 3.2.2.-, 4.2.99.18]
  WS57_20075: uracil-DNA glycosylase [K03648; EC 3.2.2.27]
  WS57_32740: A/G-specific adenine glycosylase [K03575; EC 3.2.2.31]
  WS57_32630: 3-methyladenine DNA glycosylase [K03652; EC 3.2.2.21]
  WS57_32745: formamidopyrimidine-DNA glycosylase [K10563; EC 3.2.2.23, 4.2.99.18]
  WS57_28985: DNA-3-methyladenine glycosylase [K01247; EC 3.2.2.21]
  WS57_34610: 3-methyladenine DNA glycosylase 2 [K01247; EC 3.2.2.21]
  WS57_13770: DNA-3-methyladenine glycosidase [K01246; EC 3.2.2.20]
  WS57_15545: hydroxyacid dehydrogenase [K21929; EC 3.2.2.27]
  WS57_28765: DNA polymerase [K21929; EC 3.2.2.27]
  WS57_29315: exodeoxyribonuclease III [K01142; EC 3.1.11.2]
  WS57_34345: exodeoxyribonuclease III [K01142; EC 3.1.11.2]
  WS57_09540: DNA polymerase I [K02335; EC 2.7.7.7]
  WS57_29165: single-stranded-DNA-specific exonuclease RecJ [K07462; EC 3.1.-.-]
  ligA (WS57_28675): aromatic ring-opening dioxygenase LigA [K01972; EC 6.5.1.2]

Name of this pathway: Base excision repair - Burkholderia pseudomultivorans
KEGG pathway bpsl03410
Class: Genetic Information Processing > Replication and repair

Base excision repair (BER) is the predominant DNA damage repair pathway for the processing of small base lesions, derived from oxidation and alkylation damages. BER is normally defined as DNA repair initiated by lesion-specific DNA glycosylases and completed by either of the two sub-pathways: short-patch BER where only one nucleotide is replaced and long-patch BER where 2-13 nucleotides are replaced. Each sub-pathway of BER relies on the formation of protein complexes that assemble at the site of the DNA lesion and facilitate repair in a coordinated fashion. This process of complex formation appears to provide an increase in specificity and efficiency to the BER pathway, thereby facilitating the maintenance of genome integrity by preventing the accumulation of highly toxic repair intermediates.
